Plant reproduction > gametogenesis > male gametophyt > E3 ubiquitin protein ligase (APD)
Manihot esculenta, MapMan bin assignment (MapMan store resource 540)

Identifier: 28.2.2.4
Parent bin: Plant reproduction > gametogenesis > male gametophyt

Genes assigned to this bin (2):
- LOC110606009 (E3 ubiquitin-protein ligase APD2)
- LOC110613766 (E3 ubiquitin-protein ligase APD2)
